Pentose phosphate pathway in Nakamurella alba

Class: Carbohydrate degradation. Proteins placed by automatic annotation (unreviewed entries).

Sub-pathway: D-glyceraldehyde 3-phosphate and beta-D-fructose 6-phosphate from D-ribose 5-phosphate and D-xylulose 5-phosphate (non-oxidative stage)
Step 2 of 3: transaldolase (EC 2.2.1.2). Genes: tal (GIS00_07355, A0A7K1FK04)
  D-sedoheptulose 7-phosphate + D-glyceraldehyde 3-phosphate = D-erythrose 4-phosphate + beta-D-fructose 6-phosphate [RHEA:17053]

Sub-pathway: D-ribulose 5-phosphate from D-glucose 6-phosphate (oxidative stage)
Step 1 of 3: glucose-6-phosphate dehydrogenase (NADP(+)) (EC 1.1.1.49); glucose-6-phosphate dehydrogenase [NAD(P)(+)] (EC 1.1.1.363). Genes: zwf (GIS00_07350, A0A7K1FI32), zwf (GIS00_15105, A0A7K1FPJ5), zwf (GIS00_12670, A0A7K1FPP3)
  D-glucose 6-phosphate + NADP(+) = 6-phospho-D-glucono-1,5-lactone + NADPH + H(+) [RHEA:15841]
Step 2 of 3: 6-phosphogluconolactonase (EC 3.1.1.31). Genes: pgl (GIS00_07340, A0A7K1FI59)
  6-phospho-D-glucono-1,5-lactone + H2O = 6-phospho-D-gluconate + H(+) [RHEA:12556]
Step 3 of 3: phosphogluconate dehydrogenase (NADP(+)-dependent, decarboxylating) (EC 1.1.1.44). Genes: gndA (GIS00_01845, A0A7K1FF17)
  6-phospho-D-gluconate + NADP(+) = D-ribulose 5-phosphate + CO2 + NADPH [RHEA:10116]
